Biotin biosynthesis in Amycolatopsis umgeniensis

Class: Cofactor biosynthesis. Proteins placed by automatic annotation (unreviewed entries).

Sub-pathway: 7,8-diaminononanoate from 8-amino-7-oxononanoate (SAM route)
Step 1 of 1: adenosylmethionine--8-amino-7-oxononanoate transaminase (EC 2.6.1.62). Genes: bioA (HDA45_001656, A0A841ARV4)
  (8S)-8-amino-7-oxononanoate + S-adenosyl-L-methionine = S-adenosyl-4-methylsulfanyl-2-oxobutanoate + (7R,8S)-7,8-diammoniononanoate [RHEA:16861]

Sub-pathway: biotin from 7,8-diaminononanoate
Step 1 of 2: dethiobiotin synthase (EC 6.3.3.3). Genes: bioD (HDA45_001653, A0A841AUI7)
  (7R,8S)-7,8-diammoniononanoate + CO2 + ATP = (4R,5S)-dethiobiotin + ADP + phosphate + 3 H(+) [RHEA:15805]
Step 2 of 2: biotin synthase (EC 2.8.1.6). Genes: bioB (HDA45_001652, A0A841AYT5)
  (4R,5S)-dethiobiotin + (sulfur carrier)-SH + 2 reduced [2Fe-2S]-[ferredoxin] + 2 S-adenosyl-L-methionine = (sulfur carrier)-H + biotin + 2 5'-deoxyadenosine + 2 L-methionine + 2 oxidized [2Fe-2S]-[ferredoxin] [RHEA:22060]
